# Nicotinate and nicotinamide metabolism - Microbulbifer variabilis
KEGG pathway mvb00760
Organism: Microbulbifer variabilis (Prokaryotes > Bacteria > other Gammaproteobacteria > Microbulbifer)
The steps and any description are KEGG's general ones. This genome's genes are matched to them by orthology.
Only part of this genome's gene assignments is listed here.
Class: Metabolism > Metabolism of cofactors and vitamins

NAD biosynthesis, aspartate => quinolinate => NAD (module M00115, complete in this genome):
(1) L-Aspartate => Iminoaspartate. L-Aspartate + Oxygen <=> Iminoaspartate + Hydrogen peroxide (R00481, EC 1.4.3.16). Catalysed by L-aspartate oxidase: nadB (MJO52_14650).
(2) Iminoaspartate => Quinolinate. Quinolinate + 2 H2O + Orthophosphate <=> Iminoaspartate + Glycerone phosphate (R04292, EC 2.5.1.72). Catalysed by quinolinate synthase: nadA (MJO52_03835).
(3) Quinolinate => Nicotinate D-ribonucleotide. Nicotinate D-ribonucleotide + Diphosphate + CO2 <=> Quinolinate + 5-Phospho-alpha-D-ribose 1-diphosphate (R03348, EC 2.4.2.19). Catalysed by nicotinate-nucleotide pyrophosphorylase (carboxylating): nadC (MJO52_05545).
(4) Nicotinate D-ribonucleotide <=> Deamino-NAD+. ATP + Nicotinate D-ribonucleotide <=> Diphosphate + Deamino-NAD+ (R03005, EC 2.7.7.18). Catalysed by nicotinate-nucleotide adenylyltransferase: nadD (MJO52_16830).
(5) Deamino-NAD+ => NAD+. ATP + Deamino-NAD+ + L-Glutamine + H2O <=> AMP + Diphosphate + NAD+ + L-Glutamate (R00257, EC 6.3.5.1). Catalysed by NAD+ synthase (glutamine-hydrolysing): MJO52_02875.

Further reactions:
- Succinate semialdehyde => Succinate. Succinate semialdehyde + NAD+ + H2O <=> Succinate + NADH + H+ (R00713, EC 1.2.1.16). Catalysed by succinate-semialdehyde dehydrogenase / glutarate-semialdehyde dehydrogenase: MJO52_04865, MJO52_10620, MJO52_19550.
- Succinate semialdehyde => Succinate. Succinate semialdehyde + NADP+ + H2O <=> Succinate + NADPH + H+ (R00714, EC 1.2.1.16, 1.2.1.79). Catalysed by succinate-semialdehyde dehydrogenase / glutarate-semialdehyde dehydrogenase: MJO52_04865, MJO52_10620, MJO52_19550.
- Nicotinate D-ribonucleotide => Nicotinate D-ribonucleoside. Nicotinate D-ribonucleotide + H2O <=> Nicotinate D-ribonucleoside + Orthophosphate (R03346, EC 3.1.3.5). Catalysed by 5'-nucleotidase: MJO52_11555.
- Deamino-NAD+ => Nicotinate D-ribonucleotide. Deamino-NAD+ + H2O <=> AMP + Nicotinate D-ribonucleotide (R03004, EC 3.6.1.22, 3.6.1.9). Catalysed by NAD+ diphosphatase: nudC (MJO52_07880); nucleoside triphosphate diphosphatase: mazG (MJO52_14560).
- NAD+ => Nicotinamide D-ribonucleotide. NAD+ + H2O <=> AMP + Nicotinamide D-ribonucleotide (R00103, EC 3.6.1.22, 3.6.1.9). Catalysed by NAD+ diphosphatase: nudC; nucleoside triphosphate diphosphatase: mazG.
- Nicotinamide D-ribonucleotide <=> NAD+. ATP + Nicotinamide D-ribonucleotide <=> Diphosphate + NAD+ (R00137, EC 2.7.7.18). Catalysed by nicotinate-nucleotide adenylyltransferase: nadD.
- NAD+ => NADP+. ATP + NAD+ <=> ADP + NADP+ (R00104, EC 2.7.1.23). Catalysed by NAD+ kinase: MJO52_12515.
- NAD+ <=> NADP+. NADPH + NAD+ <=> NADP+ + NADH (R00112, EC 1.6.1.1). Catalysed by NAD(P) transhydrogenase: sthA (MJO52_12260).
- NAD+ => Nicotinamide. NAD+ + Histone N6-acetyl-L-lysine + H2O <=> Nicotinamide + Histone-L-lysine + O-Acetyl-ADP-ribose + H+ (R10633, EC 2.3.1.286). Catalysed by NAD-dependent protein deacetylase/lipoamidase: cobB (MJO52_18540).
- NAD+ => Nicotinamide. NAD+ + Protein N6-acetyl-L-lysine + H2O <=> Nicotinamide + Protein lysine + O-Acetyl-ADP-ribose + H+ (R10634, EC 2.3.1.286). Catalysed by NAD-dependent protein deacetylase/lipoamidase: cobB.
- NAD+ <=> NADP+. NADPH + NAD+ + H+ <=> NADP+ + NADH + H+ (R13176, EC 7.1.1.1). Catalysed by proton-translocating NAD(P)+ transhydrogenase subunit alpha: MJO52_17275; proton-translocating NAD(P)+ transhydrogenase subunit beta: pntB (MJO52_17270).
- Nicotinamide D-ribonucleotide <=> Nicotinamide. Nicotinamide D-ribonucleotide + Diphosphate <=> Nicotinamide + 5-Phospho-alpha-D-ribose 1-diphosphate (R01271, EC 2.4.2.12). Catalysed by nicotinamide phosphoribosyltransferase: MJO52_00540.
- Nicotinamide D-ribonucleotide => Nicotinate D-ribonucleotide. Nicotinamide D-ribonucleotide + H2O <=> Nicotinate D-ribonucleotide + Ammonia (R02322, EC 3.5.1.42). Catalysed by nicotinamide-nucleotide amidase: MJO52_15310.
- Nicotinamide D-ribonucleotide => Nicotinamide-beta-riboside. Nicotinamide D-ribonucleotide + H2O <=> Nicotinamide-beta-riboside + Orthophosphate (R02323, EC 3.1.3.5). Catalysed by 5'-nucleotidase: MJO52_11555.

Modules complete in this genome:
- NAD biosynthesis, aspartate => quinolinate => NAD (M00115)
